DNA replication in Allostigmatella aurantiaca

Class: Genetic information processing. Proteins placed by automatic annotation (unreviewed entries).

Member: ribonucleoside-diphosphate reductase (EC 1.17.4.1). Genes: SAMN05444354_107135 (A0A1H7RQM9), SAMN05444354_107134 (A0A1H7RS77)
  a 2'-deoxyribonucleoside 5'-diphosphate + [thioredoxin]-disulfide + H2O = a ribonucleoside 5'-diphosphate + [thioredoxin]-dithiol [RHEA:23252]
